# Ube2n
Organism: Rattus norvegicus (translated from human by orthology)
Identifier: Q9EQX9
Protein name: Ubiquitin-conjugating enzyme E2 N

Regulation collected from pathway and interaction resources:
1. Traf6 activates Ube2n [BioGRID, DIP, HINT, HPRD, InnateDB, IntAct, Lit-BM-17, Wang; PMID 17327397, 29432170, 31074699, 19465916, 11057907, 15147900, 15327770, 17709375, 18617513, 18710948, 21113135, 23885119, 24610907, 27695001, 27918549, 28244869, 29537486, 30979779, 31578830, 31638574, 34490261, 34799425, 19549727, 25548215, 27173435, 27791197]
2. Rnf8 (E3 ubiquitin-protein ligase RNF8) activates Ube2n [HINT, Lit-BM-17, SIGNOR; PMID 16215985, 18678647, 22589545, 22814251, 25909880, 26285145, 26903517, 27909234, 28244869, 29523790, 31048496, 31792955, 19549727, 20023648, 21911360, 23255131, 24732096]
3. A0A8I5XVU7 inhibits Ube2n [BioGRID, DIP, HINT, InnateDB, SIGNOR, SPIKE; PMID 35500217, 22367539, 19615732, 20725033, 22679021, 26752685, 27909234, 32049508, 24145445, 21763684, 21130715]
4. Traf2 activates Ube2n [HINT, SIGNOR; PMID 11057907, 20047764, 20577214, 22184250, 23007157, 23453969, 34117217, 18635759]
5. A0A8I5ZXM5 acts on Ube2n [BioGRID, HINT, HPRD, PhosphoPoint; PMID 17060341, 12881723]
6. A6IIB5 acts on Ube2n [Macrophage; PMID 17947236, 8837778]
7. Signalling regulators without a cited paper, each activates Ube2n: Map3k7, Mapkapk5 [Wang]
8. Binding partners, no direction known: A0A0G2JZP9 [HINT, HPRD, IntAct, Lit-BM-17, SPIKE; PMID 18615712, 29537486, 15231748, 19549727, 19690564, 23751493]; A0A0G2K9L6 [HINT, Lit-BM-17; PMID 25260751, 19549727]; A6HJD2 [HINT, Lit-BM-17; PMID 17873885, 19712108, 21965653]; A6KNF0 [HINT, Lit-BM-17; PMID 21903422, 19690564]; Ark2c [HINT, Lit-BM-17; PMID 26656854, 19690564]; Bcl10 [HPRD, InnateDB; PMID 14695475]; Birc2 [HINT, InnateDB; PMID 28244869, 29642013, 18570872]; Chfr [HINT, Lit-BM-17; PMID 23268447, 19549727]; F7F4N6 [HINT, IntAct, Lit-BM-17; PMID 17994549, 21143188, 31123703, 19549727, 19690564, 27173435]; Hltf [HINT, IntAct; PMID 18316726, 18719106, 22904075]; Lrsam1 [HINT, IntAct, Lit-BM-17; PMID 25260751, 28335037, 19549727, 19690564]; Marchf7 [HINT, Lit-BM-17; PMID 18410486, 24905733, 19549727]; Mid1 [HINT, Lit-BM-17; PMID 21143188, 19549727]; Mid2 [HINT, Lit-BM-17; PMID 21143188, 19690564]; Peli1 [HINT, InnateDB; PMID 21204785, 25260751, 36179399, 19734906]; Rc3h2 [HINT, Lit-BM-17; PMID 26489670, 19549727]; Rfwd3 [HINT, Lit-BM-17; PMID 25260751, 19549727]; Rnf103 [HINT, Lit-BM-17; PMID 16215985, 18615712, 19690564]; Rnf11l2 [HINT, HPRD, IntAct, Lit-BM-17, SPIKE; PMID 18615712, 29537486, 15231748, 19549727, 19690564, 23751493]; Rnf13 [HINT, Lit-BM-17; PMID 25260751, 19690564]; Rnf152 [HINT, Lit-BM-17; PMID 25936802, 19690564]; Rnf168 [HINT, SPIKE; PMID 19203578, 34623328, 18077395]; Rnf182 [HINT, Lit-BM-17; PMID 25260751, 19690564]; Rnf4 [HINT, Lit-BM-17; PMID 25260751, 26148049, 29642013]; Stub1 [HINT, InnateDB, IntAct; PMID 16307917, 17426036, 20146531, 21518764, 23695783, 25225294, 25260751, 26010904, 28757353, 32022419, 35107860, 36027913, 24145445]; Trim11 [HINT, Lit-BM-17; PMID 21143188, 25260751, 27173435]; Trim25 [HINT, Lit-BM-17; PMID 27425606, 31006531, 19549727]; Trim5 [HINT, InnateDB, Lit-BM-17; PMID 26212332, 30503508, 26101372, 19549727]; Uba1 [HINT, InnateDB; PMID 14517261, 25527291, 27182664, 29537486, 30097011, 31638574, 33619271, 35271311, 35355521, 36563856, 18570872, 19734906]; Ubb [HINT, HPRD; PMID 16129784, 26903517, 27425606, 29176576, 29496391]
9. Binding partners, no direction known: Ubc [BioGRID, HINT, Lit-BM-17; PMID 30420781, 32488130, 11504715, 12569095, 12847084, 12938929, 14517261, 17964296, 20613989, 22325355, 22367539, 23105008, 24361330, 26148049, 27182664, 29667579, 29950522, 30342007, 30884854, 31582740, 31634471, 31638574, 32398758, 33619271, 34642328, 36831384, 9644242, 17550899]; Ube2v2 [BioGRID, HINT, HPRD, InnateDB, IntAct, Lit-BM-17, SPIKE; PMID 11473255, 21114314, 11460167, 11473244, 11504715, 12569095, 12834344, 12847084, 14517261, 15147900, 15749714, 16112642, 16129784, 16215985, 17964296, 18316726, 18678647, 22589545, 22679021, 25423605, 25909880, 26148049, 31638574, 32659264, 33619271, 33961781, 36142504, 16122702, 24145445, 26101372, 19549727, 27173435, 17145710]; Znrf1 [HINT, IntAct, Lit-BM-17; PMID 22797923, 29626159, 33961781, 19549727, 19690564, 27173435]; Znrf2 [HINT, Lit-BM-17; PMID 16215985, 18615712, 22797923, 32265276, 19690564, 27173435]